Nucleotide interconversion in Fusobacterium nucleatum subsp vincentii 3 1 36A2
Subsystem of AGORA2 Fusobacterium nucleatum subsp vincentii 3 1 36A2, a genome-scale metabolic model of Fusobacterium nucleatum subsp vincentii 3 1 36A2, version 2.01. It holds 41 reactions and 19 genes.

1. Adenylate Kinase, EC 2.7.4.3
   AMP + ATP <-> 2 ADP  (cytosol)
   Genes: 469604.7.767_17.peg
   Rhea 12976; KEGG R00127; MetaNetX MNXR95450

2. adenylate kinase (dTTP)
   AMP + dTTP <-> ADP + dTDP  (cytosol)
   Genes: 469604.7.767_17.peg

3. Adentylate Kinase (GTP), EC 2.7.4.10, 2.7.4.4
   AMP + GTP <-> ADP + GDP  (cytosol)
   Genes: 469604.7.767_17.peg
   MetaNetX MNXR95452

4. ADPribose Diphosphatase, EC 3.6.1.13
   ADPribose + Water -> AMP + 2 proton + alpha-D-Ribose 5-phosphate  (cytosol)
   Genes: 68766.4.peg.984
   MetaNetX MNXR95480

5. Adenylosuccinate Synthase, EC 6.3.4.4
   L-aspartate + GTP + IMP -> N6-(1,2-Dicarboxyethyl)-AMP + GDP + 2 proton + hydrogenphosphate  (cytosol)
   Genes: 469604.7.1676.peg
   Rhea 15756; KEGG R01135; MetaNetX MNXR95495

6. 3, 5-Bisphosphate Nucleotidase, EC 3.1.3.7, 3.1.3.97
   Water + adenosine 3,5-bismonophosphate(4-) -> AMP + hydrogenphosphate  (cytosol)
   Rhea 10043; KEGG R00188; MetaNetX MNXR96321

7. CTP Synthase (NH3), EC 6.3.4.2
   ATP + Ammonium + UTP -> ADP + CTP + 2 proton + hydrogenphosphate  (cytosol)
   Rhea 16600; KEGG R00571; MetaNetX MNXR96944

8. adenylate kinase (CTP)
   AMP + CTP <-> ADP + CDP  (cytosol)
   Genes: 469604.7.767_17.peg

9. Cytidylate Kinase (CMP), EC 2.7.4.14, 2.7.4.25
   ATP + CMP <-> ADP + CDP  (cytosol)
   Genes: 68766.4.peg.282 or 68766.4.peg.1379
   Rhea 11603; KEGG R00512; MetaNetX MNXR97047

10. Ribonucleoside-Diphosphate Reductase (CDP), EC 1.17.4.1
   CDP + Reduced thioredoxin -> dCDP + Water + Oxidized thioredoxin  (cytosol)
   Genes: 68766.4.peg.2068 or 68766.4.peg.2069
   KEGG R02024; MetaNetX MNXR104064

11. adenylate kinase (dCTP)
   AMP + dCTP <-> ADP + dCDP  (cytosol)
   Genes: 469604.7.767_17.peg

12. Cytidylate Kinase (dCMP), EC 2.7.4.13, 2.7.4.14, 2.7.4.25
   ATP + dCMP <-> ADP + dCDP  (cytosol)
   Genes: 68766.4.peg.282 or 68766.4.peg.1379
   Rhea 25097; KEGG R01665; MetaNetX MNXR97053

13. ribonucleoside-triphosphate reductase (CTP), EC 1.17.4.2
   CTP + Reduced thioredoxin -> dCTP + Water + Oxidized thioredoxin  (cytosol)
   Genes: 68766.4.peg.1664
   KEGG R02022; MetaNetX MNXR104076

14. Deoxyguanylate Kinase (dGMP:ATP), EC 2.7.4.12, 2.7.4.13, 2.7.4.8
   ATP + dGMP <-> ADP + dGDP  (cytosol)
   Genes: 68766.4.peg.2077
   Rhea 12700; KEGG R02090; MetaNetX MNXR97320

15. adenylate kinase (dGTP)
   AMP + dGTP <-> ADP + dGDP  (cytosol)
   Genes: 469604.7.767_17.peg

16. Deoxyuridine Phosphorylase, EC 2.4.2.1, 2.4.2.2, 2.4.2.3, 2.4.2.4
   Deoxyuridine + hydrogenphosphate <-> 2-Deoxy-D-ribose 1-phosphate + uracil  (cytosol)
   Genes: 68766.4.peg.639
   Rhea 22827; KEGG R02484; MetaNetX MNXR97818

17. IMP Dehydrogenase, EC 1.1.1.205
   Water + IMP + Nicotinamide adenine dinucleotide -> proton + Nicotinamide adenine dinucleotide - reduced + Xanthosine 5-phosphate  (cytosol)
   Genes: 68766.4.peg.1338
   Rhea 11711; KEGG R01130; MetaNetX MNXR100830

18. GMP Synthase, EC 6.3.5.2
   ATP + L-glutamine + Water + Xanthosine 5-phosphate -> AMP + L-glutamate + GMP + 2 proton + Diphosphate  (cytosol)
   Genes: 469604.7.697_17.peg
   Rhea 11683; KEGG R01231; MetaNetX MNXR100384

19. Guanylate Kinase (GMP:ATP), EC 2.7.4.8
   ATP + GMP <-> ADP + GDP  (cytosol)
   Genes: 68766.4.peg.2077
   Rhea 20783; KEGG R00332; MetaNetX MNXR100144

20. guanylate kinase (GMPdATP), EC 2.7.4.8
   dATP + GMP <-> dADP + GDP  (cytosol)
   Genes: 68766.4.peg.2077
   MetaNetX MNXR69139

21. adenylate kinase (dATP)
   AMP + dATP <-> ADP + dADP  (cytosol)
   Genes: 469604.7.767_17.peg

22. ATP:AMP Phosphotransferase Ec:2.7.4.11
   ATP + dAMP(2-) <-> ADP + dADP  (cytosol)
   Genes: 68766.4.peg.1408
   MetaNetX MNXR68634

23. Purine-Nucleoside Phosphorylase (Adenosine), EC 2.4.2.1
   Adenosine + hydrogenphosphate <-> Adenine + alpha-D-Ribose 1-phosphate  (cytosol)
   Genes: 68766.4.peg.639
   Rhea 27645; KEGG R01561; MetaNetX MNXR103343

24. Purine-Nucleoside Phosphorylase (Xanthosine), EC 2.4.2.-, 2.4.2.1
   hydrogenphosphate + xanthosine <-> alpha-D-Ribose 1-phosphate + Xanthine  (cytosol)
   Genes: 68766.4.peg.639
   Rhea 27641; KEGG R02297; MetaNetX MNXR103349

25. Ribonucleoside-Diphosphate Reductase (ADP), EC 1.17.4.1
   ADP + Reduced thioredoxin -> dADP + Water + Oxidized thioredoxin  (cytosol)
   Genes: 68766.4.peg.2068 or 68766.4.peg.2069
   KEGG R02017; MetaNetX MNXR104060

26. Ribonucleoside-Diphosphate Reductase (GDP), EC 1.17.4.1
   GDP + Reduced thioredoxin -> dGDP + Water + Oxidized thioredoxin  (cytosol)
   Genes: 68766.4.peg.2068 or 68766.4.peg.2069
   KEGG R02019; MetaNetX MNXR104062

27. Ribonucleoside-Diphosphate Reductase (UDP), EC 1.17.4.1
   Reduced thioredoxin + UDP -> dUDP + Water + Oxidized thioredoxin  (cytosol)
   Genes: 68766.4.peg.2068 or 68766.4.peg.2069
   KEGG R02018; MetaNetX MNXR104066

28. adenylate kinase (dUTP)
   AMP + dUTP <-> ADP + dUDP  (cytosol)
   Genes: 469604.7.767_17.peg

29. ATP:dUMP Phosphotransferase, EC 3.2.1.18
   ATP + dUMP <-> ADP + dUDP  (cytosol)
   Genes: 68766.4.peg.237
   MetaNetX MNXR70065

30. ribonucleoside-triphosphate reductase (ATP), EC 1.17.4.2
   ATP + Reduced thioredoxin -> dATP + Water + Oxidized thioredoxin  (cytosol)
   Genes: 68766.4.peg.1664
   KEGG R02014; MetaNetX MNXR104070

31. ribonucleoside-triphosphate reductase (GTP), EC 1.17.4.2
   GTP + Reduced thioredoxin -> dGTP + Water + Oxidized thioredoxin  (cytosol)
   Genes: 68766.4.peg.1664
   KEGG R02020; MetaNetX MNXR104073

32. Nucleoside triphosphate tripolyhydrolase, EC 3.1.5.1
   dGTP + Water -> Deoxyguanosine + triphosphate(5-)  (cytosol)
   Genes: 68766.4.peg.2105
   MetaNetX MNXR69563

33. adenylate kinase (Inorganic triphosphate), EC 2.7.4.3
   AMP + triphosphate(5-) <-> ADP + Diphosphate  (cytosol)
   Genes: 68766.4.peg.1408
   MetaNetX MNXR480

34. ribonucleoside-triphosphate reductase (UTP), EC 1.17.4.2
   Reduced thioredoxin + UTP -> dUTP + Water + Oxidized thioredoxin  (cytosol)
   Genes: 68766.4.peg.1664
   KEGG R02023; MetaNetX MNXR104079

35. Sulfate Adenylyltransferase, EC 2.7.7.4
   ATP + proton + sulfate -> 5-adenylyl sulfate(2-) + Diphosphate  (cytosol)
   Genes: 469604.7.1348_11.peg or 469604.7.1349_4.peg
   KEGG R00529; MetaNetX MNXR104240

36. Thymidylate Synthase, EC 2.1.1.45
   dUMP + 5,10-Methylenetetrahydrofolate -> 7,8-Dihydrofolate + dTMP  (cytosol)
   Genes: 469604.7.1455_20.peg
   KEGG R02101; MetaNetX MNXR104889

37. DTMP Kinase, EC 2.7.4.12, 2.7.4.13, 2.7.4.9
   ATP + dTMP -> ADP + dTDP  (cytosol)
   Genes: 68766.4.peg.1431
   Rhea 13520; KEGG R02094; MetaNetX MNXR97804

38. UMP Kinase, EC 2.7.4.14, 2.7.4.22, 2.7.4.4
   ATP + UMP <-> ADP + UDP  (cytosol)
   Genes: 68766.4.peg.237
   KEGG R00158; MetaNetX MNXR105118

39. Uridine triphosphate:AMP phosphotransferase, EC 2.7.4.10
   AMP + UTP <-> ADP + UDP  (cytosol)
   Genes: 469604.7.767_17.peg
   MetaNetX MNXR73615

40. ITPcytidine 5-phosphotransferase, EC 2.7.4.14
   Cytidine + ITP(3-) -> CMP + proton + IDP(3-)  (cytosol)
   Genes: 68766.4.peg.282 or 68766.4.peg.1379
   MetaNetX MNXR73711

41. Nucleoside-Diphosphate Kinase (ATP:IDP), EC 2.7.4.6
   ATP + IDP(3-) <-> ADP + ITP(3-)  (cytosol)
   Rhea 30350; KEGG R00722; MetaNetX MNXR101941

Genes: 469604.7.767_17.peg, 68766.4.peg.1408, 68766.4.peg.984, 469604.7.1676.peg, 68766.4.peg.282, 68766.4.peg.1379, 68766.4.peg.2077, 68766.4.peg.1431, 68766.4.peg.639, 469604.7.697_17.peg, 68766.4.peg.1338, 68766.4.peg.2105, 68766.4.peg.2068, 68766.4.peg.2069, 68766.4.peg.1664, 469604.7.1348_11.peg, 469604.7.1349_4.peg, 469604.7.1455_20.peg, 68766.4.peg.237